Organism: Phyllostachys edulis
Source: MapMan bin assignment (PLAZA 5.0)

Ribonucleotide (RN) anabolism (38):
PH02Gene37793, PH02Gene01281, PH02Gene40659, PH02Gene05921, PH02Gene32349, PH02Gene15031, PH02Gene26087, PH02Gene04773, PH02Gene49362, PH02Gene46185, PH02Gene41664, PH02Gene07909, PH02Gene20406, PH02Gene23041, PH02Gene33721, PH02Gene34816, PH02Gene07538, PH02Gene30726, PH02Gene50301, PH02Gene19691, PH02Gene34088, PH02Gene09661, PH02Gene25773, PH02Gene24151, PH02Gene27847,
PH02Gene25203, PH02Gene07763, PH02Gene39264, PH02Gene24383, PH02Gene33731, PH02Gene15012, PH02Gene37826, PH02Gene19178, PH02Gene27885, PH02Gene31166, PH02Gene18963, PH02Gene06013, PH02Gene01770

GMP biosynthesis (12):
PH02Gene48591, PH02Gene40977, PH02Gene29197, PH02Gene16648, PH02Gene35677, PH02Gene49651, PH02Gene13464, PH02Gene23395, PH02Gene42488, PH02Gene08311, PH02Gene44003, PH02Gene51319

Salvage pathway (14):
PH02Gene01187, PH02Gene15836, PH02Gene08454, PH02Gene27019, PH02Gene24943, PH02Gene18023, PH02Gene42798, PH02Gene06630, PH02Gene24468, PH02Gene40439, PH02Gene40813, PH02Gene06917, PH02Gene31314, PH02Gene13086

Phosphotransfers (16):
PH02Gene31541, PH02Gene30056, PH02Gene50920, PH02Gene24622, PH02Gene43484, PH02Gene49465, PH02Gene07407, PH02Gene16139, PH02Gene47879, PH02Gene20524, PH02Gene20602, PH02Gene45761, PH02Gene18108, PH02Gene32574, PH02Gene12313, PH02Gene00355

Catabolism (24):
PH02Gene00293, PH02Gene01154, PH02Gene13110, PH02Gene15466, PH02Gene17171, PH02Gene17172, PH02Gene17459, PH02Gene23372, PH02Gene23693, PH02Gene27929, PH02Gene33220, PH02Gene33300, PH02Gene34488, PH02Gene36962, PH02Gene37632, PH02Gene37843, PH02Gene38186, PH02Gene38869, PH02Gene43466, PH02Gene43767, PH02Gene44392, PH02Gene47045, PH02Gene47047, PH02Gene49712

Extracellular ATP (16):
PH02Gene07021, PH02Gene12889, PH02Gene07020, PH02Gene22730, PH02Gene46956, PH02Gene45048, PH02Gene31214, PH02Gene27633, PH02Gene04574, PH02Gene18845, PH02Gene27632, PH02Gene09548, PH02Gene17326, PH02Gene31213, PH02Gene07019, PH02Gene07018

MapMan bin: Nucleotide metabolism > purines
Identifier: 6.1
Parent bin: Nucleotide metabolism
Child terms with annotated genes: Nucleotide metabolism > purines > ribonucleotide (RN) anabolism (38); Nucleotide metabolism > purines > GMP biosynthesis (12); Nucleotide metabolism > purines > salvage pathway (14); Nucleotide metabolism > purines > phosphotransfers (16); Nucleotide metabolism > purines > catabolism (24); Nucleotide metabolism > purines > extracellular ATP (16)
